# Protein modification > glycosylation > N-linked glycosylation > paucimannosidic N-glycan formation

Organism: Ceratophyllum demersum
Source: MapMan bin assignment (PLAZA 5.0)

Protein modification > glycosylation > N-linked glycosylation > paucimannosidic N-glycan formation > beta-N-acetylhexosaminidase (HEXO) (3):
CDE07G1781, CDE11G1152, CDE05G3587

Identifier: 18.1.1.7
Parent bin: Protein modification > glycosylation > N-linked glycosylation
Child terms with annotated genes: Protein modification > glycosylation > N-linked glycosylation > paucimannosidic N-glycan formation > beta-N-acetylhexosaminidase (HEXO) (3)
